A KEGG organism pathway
Organism: Robbsia andropogonis (Prokaryotes > Bacteria > Betaproteobacteria > Robbsia)
Derived from the reference map by orthology, which does not show that the pathway is active here.
Only part of this genome's gene assignments is listed here.

[Interactions and regulation (reference wiring, genes placed by orthology)]
Sulfate/Thiosulfate is linked to cysT (relation type not given).
Orthophosphate is linked to the complex of pstC + pstS (relation type not given).
Orthophosphoric monoester is linked to the complex of phnC + phnE (relation type not given).
L-Glutamate/L-Aspartate is linked to gltK (relation type not given).
Fe3+ is linked to ACQUFY_04970 [afuB] (relation type not given).
Lipopolysaccharide is linked to the complex of lptB + lptG (relation type not given).
L-Valine/L-Leucine/L-Isoleucine is linked to the complex of ACQUFY_11310 [livG] + ACQUFY_11320 [livK]/ACQUFY_22250 [livK] (relation type not given).
Dipeptide/Heme/5-Aminolevulinate is linked to ACQUFY_16655 [dppA] (relation type not given).
Phospholipid is linked to ACQUFY_03075 [mlaC] (relation type not given).
L-Arabinose is linked to the complex of araG + araH (relation type not given).

[Genes]
ACQUFY_11310: ATP-binding cassette domain-containing protein [K01995]
ACQUFY_11320: ABC transporter substrate-binding protein [K01999]
ACQUFY_22250: ABC transporter substrate-binding protein [K01999]
ACQUFY_04970: ABC transporter permease [K02011]
pstC (ACQUFY_06100): phosphate transport system permease protein [K02037]
pstS (ACQUFY_06095): phosphate transport system substrate-binding protein [K02040]
phnC (ACQUFY_21540): phosphonate transport system ATP-binding protein [K02041; EC 7.3.2.2]
phnE (ACQUFY_21545): phosphonate transport system permease protein [K02042]
cysT (ACQUFY_03780): sulfate/thiosulfate transport system permease protein [K02046]
ACQUFY_03030: ABC transporter ATP-binding protein/permease [K02471]
lptB (ACQUFY_15510): lipopolysaccharide export system ATP-binding protein [K06861; EC 7.5.2.5]
ACQUFY_03075: MlaC/ttg2D family ABC transporter substrate-binding protein [K07323]
gltK (ACQUFY_15015): glutamate/aspartate transport system permease protein [K10002]
araH (ACQUFY_20360): L-arabinose transport system permease protein [K10538]
araG (ACQUFY_20355): L-arabinose transport system ATP-binding protein [K10539; EC 7.5.2.12]
lptG (ACQUFY_14620): lipopolysaccharide export system permease protein [K11720]
ACQUFY_16655: ABC transporter substrate-binding protein [K12368]

Name of this pathway: ABC transporters - Robbsia andropogonis
KEGG pathway rand02010
Class: Environmental Information Processing > Membrane transport
